Organism: Antarcticibacterium flavum. Proteins placed by automatic annotation (unreviewed entries).

Sub-pathway: acetyl-CoA from acetate
Step 1 of 2: acetate kinase (EC 2.7.2.1). Genes: ackA (FHG64_00070, A0A5B7WXR1)
  acetate + ATP = acetyl phosphate + ADP [RHEA:11352]
Step 2 of 2: phosphate acetyltransferase (EC 2.3.1.8). Genes: FHG64_00075 (A0A5B7WXZ7)
  acetyl-CoA + phosphate = acetyl phosphate + CoA [RHEA:19521]

Pathway: acetyl-CoA biosynthesis (metabolic intermediate biosynthesis) in Antarcticibacterium flavum.
